A KEGG organism pathway
Organism: Roseovarius rhodophyticola (Prokaryotes > Bacteria > Alphaproteobacteria > Roseovarius)
Genes are placed on KEGG's reference pathway by orthology. The organism may not use every step.
Only part of this genome's gene assignments is listed here.

## Genes
cysE (RZS32_000105): serine O-acetyltransferase [K00640; EC 2.3.1.30]

The pathway described above: Exopolysaccharide biosynthesis - Roseovarius rhodophyticola
KEGG pathway rrl00543
Class: Metabolism > Glycan biosynthesis and metabolism
